Tocopherols and tocotrienols (vitamin E) in Eucalyptus grandis

Organism: Eucalyptus grandis. PlantSEED functional roles with their genes and reactions; genes were assigned by protein similarity to curated Arabidopsis enzymes.

4-hydroxyphenylpyruvate dioxygenase (EC 1.13.11.27)
  genes: Eucgr.A02024.1, Eucgr.A02022.1, Eucgr.A02023.1
  O2 + p-hydroxyphenylpyruvate => CO2 + Homogentisate
Homogentisate phytyltransferase (EC 2.5.1.n8)
  genes: Eucgr.C02385.1
  H+ + Homogentisate + Phytyl diphosphate => CO2 + PPi + 2-Methyl-6-phytylquinol
2-methyl-6-phytyl-1,4-benzoquinone methyltransferase, eukaryotic type
  genes: Eucgr.B01475.1
  S-Adenosyl-L-methionine + 2-Methyl-6-phytylquinol => S-Adenosyl-homocysteine + H+ + 2,3-Dimethyl-5-phytylquinol
2,3-dimethyl-6-phytyl-1,4-benzoquinone cyclase
  genes: Eucgr.C02909.1
  2,3-Dimethyl-5-phytylquinol => gamma-Tocopherol
gamma-tocopherol methyltransferase (EC 2.1.1.95)
  genes: Eucgr.K00068.1
  S-Adenosyl-L-methionine + gamma-Tocopherol <=> S-Adenosyl-homocysteine + H+ + Vitamin E
2-methyl-6-phytyl-1,4-benzoquinone cyclase
  genes: Eucgr.C02909.1
  2-Methyl-6-phytylquinol => delta-Tocopherol
delta-tocopherol methyltransferase (EC 2.1.1.95)
  genes: Eucgr.K00068.1
  S-Adenosyl-L-methionine + delta-Tocopherol => S-Adenosyl-homocysteine + H+ + beta-Tocopherol

Class: Cofactors

MetaCyc pathways covered: vitamin E biosynthesis (tocopherols)